Serotonin biosynthesis in Physeter macrocephalus

Class: Aromatic compound metabolism. Proteins placed by automatic annotation (unreviewed entries).

Sub-pathway: serotonin from L-tryptophan
Step 1 of 2: tryptophan 5-monooxygenase (EC 1.14.16.4). Genes: TPH1 (A0A2Y9F9Z0), TPH2 (A0A2Y9SMM9)
  (6R)-L-erythro-5,6,7,8-tetrahydrobiopterin + L-tryptophan + O2 = 5-hydroxy-L-tryptophan + (4aS,6R)-4a-hydroxy-L-erythro-5,6,7,8-tetrahydrobiopterin [RHEA:16709]
